Organism: Musa acuminata
Source: MapMan bin assignment (PLAZA 5.0)

Genes assigned to this bin (1):
- Ma11_g04570

MapMan bin: Protein modification > phosphorylation > protein kinase (Haspin)
Identifier: 18.4.11
Parent bin: Protein modification > phosphorylation
